Polypeptide chain elongation in Geosporobacter subterraneus DSM 17957

Class: Protein biosynthesis. Proteins placed by automatic annotation (unreviewed entries).

Other members. Genes: efp (SAMN02745975_00134, A0A1M6C231)
